A KEGG organism pathway
Organism: Balaenoptera acutorostrata scammoni (minke whale) (Eukaryotes > Animals > Mammals > Artiodactyla)
The steps and any description are KEGG's general ones. This genome's genes are matched to them by orthology.

Interactions and regulation (reference wiring, genes placed by orthology):
- Key: -> activation, -| inhibition, => induced expression, =| repressed expression, --- binding, -+- dissociation, ..> indirect effect, -/- lost interaction, ... state change.
- L-Glutamate -> GRIA1/GRIA2; GRIN1 group (GRIN1, GRIN2A, GRIN2B, GRIN2C, GRIN2D); GRM5
- GRIA1/GRIA2 ..> GRIN1 group
- GRIN1 group is linked to CALML4 group (CALML4, CALM2, CALM1, CALM3) via Calcium cation
- CALML4 group is linked to CACNA1C and ITPR1/ITPR2/ITPR3 via Calcium cation
- CALML4 group -> PPP3CA group (PPP3CA, PPP3CC, PPP3CB, PPP3R2, PPP3R1); ADCY1/ADCY8; CAMK2G group (CAMK2G, CAMK2B, CAMK2D, CAMK2A); HRAS/KRAS/NRAS; CAMK4
- ADCY1/ADCY8 is linked to PRKACA/PRKACB and RAPGEF3 via 3',5'-Cyclic AMP
- RAPGEF3 -> RAP1A/RAP1B/103018737 [RAP1B]
- RAP1A/RAP1B/103018737 [RAP1B] -> BRAF/RAF1/ARAF
- BRAF/RAF1/ARAF -> MAP2K1/MAP2K2
- MAP2K1/MAP2K2 -> MAPK1/MAPK3
- MAPK1/MAPK3 -> RPS6KA1 group (RPS6KA1, RPS6KA6, RPS6KA2, RPS6KA3)
- RPS6KA1 group -> ATF4 (phosphorylation)
- PRKACA/PRKACB -> RAP1A/RAP1B/103018737 [RAP1B]; MAPK1/MAPK3
- PRKACA/PRKACB -> GRIA1/GRIA2; PPP1R1A (phosphorylation)
- PPP1R1A -| PPP1CB group (PPP1CB, PPP1CA, PPP1CC, 103008250 [PPP1C])
- PPP1CB group -| CAMK2G group
- CAMK2G group -> GRM5
- CAMK2G group -> GRIA1/GRIA2 (phosphorylation)
- CAMK2G group ..> MAPK1/MAPK3
- GRM5 -> GNAQ
- GNAQ -> PLCB4 group (PLCB4, PLCB3, PLCB2, PLCB1)
- PLCB4 group is linked to PRKCA/PRKCB/PRKCG via Diacylglycerol
- PLCB4 group is linked to ITPR1/ITPR2/ITPR3 via D-myo-Inositol 1,4,5-trisphosphate
- PRKCA/PRKCB/PRKCG ..> GRIN1 group
- PPP3CA group -| PPP1R1A
- HRAS/KRAS/NRAS -> BRAF/RAF1/ARAF
- CAMK4 -> EP300/CREBBP (phosphorylation)
- EP300/CREBBP --- ATF4

Genes:
- CALML4 (102997439): calmodulin like 4 [K02183]
- CALM2 (103000595): calmodulin 2 [K02183]
- CALM1 (103001836): calmodulin 1 [K02183]
- CALM3 (103021089): calmodulin 3 [K02183]
- PRKCA (103004532): protein kinase C alpha [K02677; EC 2.7.11.13]
- HRAS (103006545): HRas proto-oncogene, GTPase [K02833]
- PRKACA (103000011): protein kinase cAMP-activated catalytic subunit alpha [K04345; EC 2.7.11.11]
- PRKACB (103008319): protein kinase cAMP-activated catalytic subunit beta [K04345; EC 2.7.11.11]
- PPP3CA (102997475): protein phosphatase 3 catalytic subunit alpha [K04348; EC 3.1.3.16]
- PPP3CC (103008480): protein phosphatase 3 catalytic subunit gamma [K04348; EC 3.1.3.16]
- PPP3CB (103009446): protein phosphatase 3 catalytic subunit beta [K04348; EC 3.1.3.16]
- RAP1A (103017880): RAP1A, member of RAS oncogene family [K04353]
- BRAF (103002372): B-Raf proto-oncogene, serine/threonine kinase [K04365; EC 2.7.11.1]
- RAF1 (103014337): Raf-1 proto-oncogene, serine/threonine kinase [K04366; EC 2.7.11.1]
- MAP2K1 (103017381): mitogen-activated protein kinase kinase 1 [K04368; EC 2.7.12.2]
- MAP2K2 (103018627): mitogen-activated protein kinase kinase 2 [K04369; EC 2.7.12.2]
- MAPK1 (102999619): mitogen-activated protein kinase 1 [K04371; EC 2.7.11.24]
- MAPK3 (103002590): mitogen-activated protein kinase 3 [K04371; EC 2.7.11.24]
- RPS6KA1 (102998068): ribosomal protein S6 kinase A1 [K04373; EC 2.7.11.1]
- RPS6KA6 (103001540): ribosomal protein S6 kinase, 90kDa, polypeptide 6 [K04373; EC 2.7.11.1]
- RPS6KA2 (103001596): ribosomal protein S6 kinase A2 [K04373; EC 2.7.11.1]
- RPS6KA3 (103013427): ribosomal protein S6 kinase A3 [K04373; EC 2.7.11.1]
- ATF4 (103017770): activating transcription factor 4 [K04374]
- EP300 (103000044): E1A binding protein p300 [K04498; EC 2.3.1.48]
- CREBBP (103016523): CREB binding protein [K04498; EC 2.3.1.48]
- CAMK2G (102999844): calcium/calmodulin dependent protein kinase II gamma [K04515; EC 2.7.11.17]
- CAMK2B (103003341): calcium/calmodulin dependent protein kinase II beta [K04515; EC 2.7.11.17]
- CAMK2D (103012734): calcium/calmodulin dependent protein kinase II delta [K04515; EC 2.7.11.17]
- CAMK2A (103018247): calcium/calmodulin dependent protein kinase II alpha [K04515; EC 2.7.11.17]
- GRM5 (103017209): glutamate metabotropic receptor 5 [K04604]
- GNAQ (103018216): G protein subunit alpha q [K04634]
- CACNA1C (103019389): calcium voltage-gated channel subunit alpha1 C [K04850]
- ITPR1 (103010644): inositol 1,4,5-trisphosphate receptor type 1 [K04958]
- ITPR2 (103018280): inositol 1,4,5-trisphosphate receptor type 2 [K04959]
- ITPR3 (102999302): inositol 1,4,5-trisphosphate receptor type 3 [K04960]
- GRIA1 (103002398): glutamate ionotropic receptor AMPA type subunit 1 [K05197]
- GRIA2 (103017187): glutamate ionotropic receptor AMPA type subunit 2 [K05198]
- GRIN1 (103001022): glutamate ionotropic receptor NMDA type subunit 1 [K05208]
- GRIN2A (103006151): glutamate ionotropic receptor NMDA type subunit 2A [K05209]
- GRIN2B (102999259): glutamate ionotropic receptor NMDA type subunit 2B [K05210]
- GRIN2C (103008767): glutamate ionotropic receptor NMDA type subunit 2C [K05211]
- GRIN2D (103006149): glutamate ionotropic receptor NMDA type subunit 2D [K05212]
- PLCB4 (102997432): phospholipase C beta 4 [K05858; EC 3.1.4.11]
- PLCB3 (103006361): phospholipase C beta 3 [K05858; EC 3.1.4.11]
- PLCB2 (103007077): phospholipase C beta 2 [K05858; EC 3.1.4.11]
- PLCB1 (103020805): phospholipase C beta 1 [K05858; EC 3.1.4.11]
- CAMK4 (102998672): calcium/calmodulin dependent protein kinase IV [K05869; EC 2.7.11.17]
- PPP3R2 (103009602): protein phosphatase 3 regulatory subunit B, beta [K06268]
- PPP3R1 (114238791): serine/threonine-protein phosphatase 2B regulatory subunit [K06268]
- PPP1CB (103000500): protein phosphatase 1 catalytic subunit beta [K06269; EC 3.1.3.16]
- 103008250: serine/threonine-protein phosphatase PP1-gamma catalytic subunit B-like [K06269; EC 3.1.3.16]
- PPP1CA (103008309): protein phosphatase 1 catalytic subunit alpha [K06269; EC 3.1.3.16]
- PPP1CC (103017316): protein phosphatase 1 catalytic subunit gamma [K06269; EC 3.1.3.16]
- KRAS (103015457): KRAS proto-oncogene, GTPase [K07827]
- NRAS (103004931): neuroblastoma RAS viral oncogene homolog [K07828]
- 103018737: ras-related protein Rap-1b-like [K07836]
- RAP1B (103019004): RAP1B, member of RAS oncogene family [K07836]
- RAPGEF3 (103005728): Rap guanine nucleotide exchange factor 3 [K08014]
- ADCY1 (102998650): adenylate cyclase 1 [K08041; EC 4.6.1.1]
- ADCY8 (103019172): adenylate cyclase 8 [K08048; EC 4.6.1.1]
- PPP1R1A (103006011): protein phosphatase 1 regulatory inhibitor subunit 1A [K08050]
- ARAF (103020975): A-Raf proto-oncogene, serine/threonine kinase [K08845; EC 2.7.11.1]
- PRKCB (103012542): protein kinase C beta [K19662; EC 2.7.11.13]
- PRKCG (103017540): protein kinase C gamma [K19663; EC 2.7.11.13]

This pathway is Long-term potentiation - Balaenoptera acutorostrata scammoni (minke whale).
KEGG pathway bacu04720
Class: Organismal Systems > Nervous system

Hippocampal long-term potentiation (LTP), a long-lasting increase in synaptic efficacy, is the molecular basis for learning and memory. Tetanic stimulation of afferents in the CA1 region of the hippocampus induces glutamate release and activation of glutamate receptors in dendritic spines. A large increase in [Ca2+]i resulting from influx through NMDA receptors leads to constitutive activation of CaM kinase II (CaM KII) . Constitutively active CaM kinase II phosphorylates AMPA receptors, resulting in potentiation of the ionic conductance of AMPA receptors. Early-phase LTP (E-LTP) expression is due, in part, to this phosphorylation of the AMPA receptor. It is hypothesized that postsynaptic Ca2+ increases generated through NMDA receptors activate several signal transduction pathways including the Erk/MAP kinase and cAMP regulatory pathways. The convergence of these pathways at the level of the CREB/CRE transcriptional pathway may increase expression of a family of genes required for late-phase LTP (L-LTP).
